# IGF2-AS
Organism: Homo sapiens
Evidence: text mining, prediction, high-throughput screens or automatic expansion of pathway diagrams; not curated as such by hand
Identifier: Q6U949
Protein name: Putative insulin-like growth factor 2 antisense gene protein

Text-mined or predicted regulation:
DNMT3B (DNA (cytosine-5)-methyltransferase 3B) induces transcription of IGF2-AS [ExTRI; PMID 18056424]
Transcription factors without a cited paper, each regulates transcription of IGF2-AS: CTCF, EGR1 [PAZAR, DoRothEA confidence D]; SUZ12 [ENCODE-proximal]